Glycolate biosynthesis in Agrobacterium deltaense NCPPB 1641

Class: Organic acid metabolism. Proteins placed by automatic annotation (unreviewed entries).

Sub-pathway: glycolate from 2-phosphoglycolate
Step 1 of 1: phosphoglycolate phosphatase (EC 3.1.3.18). Genes: cbbZ (AGR7A_Cc200039, A0A1S7TKS6)
  2-phosphoglycolate + H2O = glycolate + phosphate [RHEA:14369]
